Bacteriochlorophyll biosynthesis (light-independent) in Rhodopseudomonas rhenobacensis

Class: Porphyrin-containing compound metabolism. Proteins placed by automatic annotation (unreviewed entries).

Member: ferredoxin:protochlorophyllide reductase (ATP-dependent) (EC 1.3.7.7). Genes: bchB (HNR60_004510, A0A7W7Z7Z9), bchN (HNR60_004509, A0A7W7Z8F0), bchL (HNR60_004512, A0A7W8E128)
  chlorophyllide a + oxidized 2[4Fe-4S]-[ferredoxin] + 2 ADP + 2 phosphate = protochlorophyllide a + reduced 2[4Fe-4S]-[ferredoxin] + 2 ATP + 2 H2O [RHEA:28202]
Member: magnesium-protoporphyrin IX monomethyl ester (oxidative) cyclase (EC 1.14.13.81). Genes: acsF (HNR60_004519, A0A7W7Z816)
  Mg-protoporphyrin IX 13-monomethyl ester + 3 NADPH + 3 O2 + 2 H(+) = 3,8-divinyl protochlorophyllide a + 3 NADP(+) + 5 H2O [RHEA:33235]
